# Alanine, aspartate and glutamate metabolism - Thermoanaerobacter kivui
KEGG pathway tki00250
Organism: Thermoanaerobacter kivui (Prokaryotes > Bacteria > Clostridia > Thermoanaerobacter)
Derived from the reference map by orthology, which does not show that the pathway is active here.
Class: Metabolism > Amino acid metabolism

[Reactions]
- L-Glutamate <=> Ammonia + 2-Oxoglutarate. L-Glutamate + NADP+ + H2O <=> 2-Oxoglutarate + Ammonia + NADPH + H+ (R00248, EC 1.4.1.13). Catalysed by glutamate synthase (NADPH) small chain: TKV_c07660, nfnB (TKV_c22280).
- L-Glutamine + 2-Oxoglutarate => L-Glutamate. 2 L-Glutamate + NADP+ <=> L-Glutamine + 2-Oxoglutarate + NADPH + H+ (R00114, EC 1.4.1.13). Catalysed by glutamate synthase (NADPH) small chain: TKV_c07660, nfnB.
- L-Glutamate => L-Glutamine. ATP + L-Glutamate + Ammonia <=> ADP + Orthophosphate + L-Glutamine (R00253, EC 6.3.1.2). Catalysed by glutamine synthetase: glnA1 (TKV_c08620), glnA2 (TKV_c24160).
- L-Glutamine => Ammonia + L-Glutamate. L-Glutamine + H2O <=> L-Glutamate + Ammonia (R00256, EC 3.5.1.2, 6.3.5.5). Catalysed by carbamoyl-phosphate synthase large subunit: carB (TKV_c22190); carbamoyl-phosphate synthase small subunit: carA (TKV_c22200); phosphoribosylformylglycinamidine synthase subunit PurQ / glutaminase: purQ (TKV_c05700).
- L-Glutamine => Carbamoyl phosphate. 2 ATP + L-Glutamine + HCO3- + H2O <=> 2 ADP + Orthophosphate + L-Glutamate + Carbamoyl phosphate (R00575, EC 6.3.5.5). Catalysed by carbamoyl-phosphate synthase large subunit: carB; carbamoyl-phosphate synthase small subunit: carA.
- L-Glutamine => D-Glucosamine 6-phosphate. L-Glutamine + D-Fructose 6-phosphate <=> L-Glutamate + D-Glucosamine 6-phosphate (R00768, EC 2.6.1.16). Catalysed by glutamine---fructose-6-phosphate transaminase (isomerizing): glmS (TKV_c19200).
- L-Glutamine => 5-Phosphoribosylamine. 5-Phosphoribosylamine + Diphosphate + L-Glutamate <=> L-Glutamine + 5-Phospho-alpha-D-ribose 1-diphosphate + H2O (R01072, EC 2.4.2.14). Catalysed by amidophosphoribosyltransferase: purF (TKV_c05720).
- Pyruvate => L-Alanine. L-Alanine + NAD+ + H2O <=> Pyruvate + Ammonia + NADH + H+ (R00396, EC 1.4.1.1). Catalysed by alanine dehydrogenase: ald (TKV_c01630).
- L-Aspartate <=> Oxaloacetate. L-Aspartate + 2-Oxoglutarate <=> Oxaloacetate + L-Glutamate (R00355, EC 2.6.1.1). Catalysed by aspartate aminotransferase: TKV_c12840.
- L-Aspartate => Oxaloacetate. L-Aspartate + H2O + Oxygen <=> Oxaloacetate + Ammonia + Hydrogen peroxide (R00357, EC 1.4.3.16). Catalysed by L-aspartate oxidase: nadB1 (TKV_c15070).
- L-Aspartate => Fumarate. L-Aspartate <=> Fumarate + Ammonia (R00490, EC 4.3.1.1). Catalysed by aspartate ammonia-lyase: ansB (TKV_c21990).
- L-Aspartate <=> L-Asparagine. ATP + L-Aspartate + L-Glutamine + H2O <=> AMP + Diphosphate + L-Asparagine + L-Glutamate (R00578, EC 6.3.5.4). Catalysed by asparagine synthase (glutamine-hydrolysing): asnB (TKV_c09380), asnO (TKV_c04900).
- L-Aspartate => N6-(1,2-Dicarboxyethyl)-AMP. GTP + IMP + L-Aspartate <=> GDP + Orthophosphate + N6-(1,2-Dicarboxyethyl)-AMP (R01135, EC 6.3.4.4). Catalysed by adenylosuccinate synthase: purA (TKV_c24210).
- N6-(1,2-Dicarboxyethyl)-AMP => Fumarate. N6-(1,2-Dicarboxyethyl)-AMP <=> Fumarate + AMP (R01083, EC 4.3.2.2). Catalysed by adenylosuccinate lyase: purB (TKV_c12830).
- L-Aspartate => N-Carbamoyl-L-aspartate. Carbamoyl phosphate + L-Aspartate <=> Orthophosphate + N-Carbamoyl-L-aspartate (R01397, EC 2.1.3.2). Catalysed by aspartate carbamoyltransferase catalytic subunit: pyrB (TKV_c14430).
- L-Aspartate => N-(L-Arginino)succinate. ATP + L-Citrulline + L-Aspartate <=> AMP + Diphosphate + N-(L-Arginino)succinate (R01954, EC 6.3.4.5). Catalysed by argininosuccinate synthase: argG (TKV_c22180).
- N-(L-Arginino)succinate => Fumarate. N-(L-Arginino)succinate <=> Fumarate + L-Arginine (R01086, EC 4.3.2.1). Catalysed by argininosuccinate lyase: argH (TKV_c22170).
